Pathway: Valine, leucine and isoleucine degradation - Halorhabdus sp. BNX81
KEGG pathway habn00280
Organism: Halorhabdus sp. BNX81 (Prokaryotes > Archaea > Methanobacteriota > Halorhabdus)
The steps and any description are KEGG's general ones. This genome's genes are matched to them by orthology.
Class: Metabolism > Amino acid metabolism

## Reactions
  L-Leucine <=> 4-Methyl-2-oxopentanoate. L-Leucine + 2-Oxoglutarate <=> 4-Methyl-2-oxopentanoate + L-Glutamate (R01090, EC 2.6.1.42). Catalysed by branched-chain amino acid aminotransferase: ilvE (HBNXHr_1629), ilvE2 (HBNXHr_2066), ilvE3 (HBNXHr_2495).
  Enzyme N6-(dihydrolipoyl)lysine => Enzyme N6-(lipoyl)lysine. Enzyme N6-(dihydrolipoyl)lysine + NAD+ <=> Enzyme N6-(lipoyl)lysine + NADH + H+ (R07618, EC 1.8.1.4). Catalysed by dihydrolipoyl dehydrogenase: lpd2 (HBNXHr_2683).
  Acetyl-CoA <=> Acetoacetyl-CoA. 2 Acetyl-CoA <=> CoA + Acetoacetyl-CoA (R00238, EC 2.3.1.9). Catalysed by acetyl-CoA C-acetyltransferase: atoB (HBNXHr_0987).
  Acetyl-CoA + Acetoacetyl-CoA => (S)-3-Hydroxy-3-methylglutaryl-CoA. (S)-3-Hydroxy-3-methylglutaryl-CoA + CoA <=> Acetyl-CoA + H2O + Acetoacetyl-CoA (R01978, EC 2.3.3.10). Catalysed by hydroxymethylglutaryl-CoA synthase: hmgB (HBNXHr_1801).
  (S)-3-Hydroxyisobutyrate <=> (S)-Methylmalonate semialdehyde. (S)-3-Hydroxyisobutyrate + NAD+ <=> (S)-Methylmalonate semialdehyde + NADH + H+ (R05066, EC 1.1.1.31). Catalysed by 3-hydroxyisobutyrate dehydrogenase: mmsB (HBNXHr_1258).
  L-Valine <=> 3-Methyl-2-oxobutanoic acid. L-Valine + 2-Oxoglutarate <=> 3-Methyl-2-oxobutanoic acid + L-Glutamate (R01214, EC 2.6.1.42). Catalysed by branched-chain amino acid aminotransferase: ilvE, ilvE2, ilvE3.
  L-Isoleucine <=> (S)-3-Methyl-2-oxopentanoic acid. L-Isoleucine + 2-Oxoglutarate <=> (S)-3-Methyl-2-oxopentanoic acid + L-Glutamate (R02199, EC 2.6.1.42). Catalysed by branched-chain amino acid aminotransferase: ilvE, ilvE2, ilvE3.
